Acarbose and validamycin biosynthesis - Pseudomonas versuta
KEGG pathway ppsy00525
Organism: Pseudomonas versuta (Prokaryotes > Bacteria > other Gammaproteobacteria > Pseudomonas)
Derived from the reference map by orthology, which does not show that the pathway is active here.
Class: Metabolism > Biosynthesis of other secondary metabolites

Reactions
- D-Glucose 1-phosphate => dTDP-glucose. dTTP + D-Glucose 1-phosphate <=> Diphosphate + dTDP-glucose (R02328, EC 2.7.7.24). Catalysed by glucose-1-phosphate thymidylyltransferase: AOC04_04880.
- dTDP-glucose => dTDP-4-oxo-6-deoxy-D-glucose. dTDP-glucose <=> dTDP-4-oxo-6-deoxy-D-glucose + H2O (R06513, EC 4.2.1.46). Catalysed by dTDP-glucose 4,6-dehydratase: AOC04_19265.
